Polypeptide chain elongation in Tsukamurella pulmonis

Class: Protein biosynthesis. Proteins placed by automatic annotation (unreviewed entries).

Other members. Genes: efp (SAMN04489765_2931, A0A1H1FVX3)
